EMBL GEMs Mycobacterium intermedium DSM 44049: Glycerophospholipid metabolism
Organism: Mycobacterium intermedium DSM 44049
81 reactions and 20 genes.
The model file names no subsystems; reactions are grouped by the subsystem or pathway that their identifiers have in BiGG, VMH, KEGG or MetaCyc, so a group may be only a fragment of its pathway.

1. 2-acyl-glycerophospho-ethanolamine acyltransferase (n-C12:0) (2AGPEAT120)
   2-Acyl-sn-glycero-3-phosphoethanolamine (n-C12:0) + ATP + Dodecanoate (n-C12:0) → AMP + Phosphatidylethanolamine (didodecanoyl, n-C12:0) + Diphosphate  (cytosol)
   Genes: WP_069420064.1

2. 2-acyl-glycerophospho-ethanolamine acyltransferase (n-C14:0) (2AGPEAT140)
   2-Acyl-sn-glycero-3-phosphoethanolamine (n-C14:0) + ATP + Tetradecanoate (n-C14:0) → AMP + Phosphatidylethanolamine (ditetradecanoyl, n-C14:0) + Diphosphate  (cytosol)
   Genes: WP_069420064.1

3. 2-acyl-glycerophospho-ethanolamine acyltransferase (n-C18:1) (2AGPEAT181)
   2-Acyl-sn-glycero-3-phosphoethanolamine (n-C18:1) + ATP + Octadecenoate (n-C18:1) → AMP + Phosphatidylethanolamine (dioctadec-11-enoyl, n-C18:1) + Diphosphate  (cytosol)
   Genes: WP_069420064.1

4. 2-acyl-glycerophospho-glycerol acyltransferase (n-C12:0) (2AGPGAT120)
   2-Acyl-sn-glycero-3-phosphoglycerol (n-C12:0) + ATP + Dodecanoate (n-C12:0) → AMP + Phosphatidylglycerol (didodecanoyl, n-C12:0) + Diphosphate  (cytosol)
   Genes: WP_069420064.1

5. 2-acyl-glycerophospho-glycerol acyltransferase (n-C14:0) (2AGPGAT140)
   2-Acyl-sn-glycero-3-phosphoglycerol (n-C14:0) + ATP + Tetradecanoate (n-C14:0) → AMP + Phosphatidylglycerol (ditetradecanoyl, n-C14:0) + Diphosphate  (cytosol)
   Genes: WP_069420064.1

6. 2-acyl-glycerophospho-glycerol acyltransferase (n-C18:1) (2AGPGAT181)
   2-Acyl-sn-glycero-3-phosphoglycerol (n-C18:1) + ATP + Octadecenoate (n-C18:1) → AMP + Phosphatidylglycerol (dioctadec-11-enoyl, n-C18:1) + Diphosphate  (cytosol)
   Genes: WP_069420064.1

7. Aldose reductase (acetol) (ALR4x)
   Acetol + H+ + Nicotinamide adenine dinucleotide - reduced → (R)-Propane-1,2-diol + Nicotinamide adenine dinucleotide  (cytosol)

8. Diacylglycerol kinase (n-C16:0) (DAGK160), EC 2.7.1.107
   1,2-Diacyl-sn-glycerol (dihexadecanoyl, n-C16:0) + ATP → ADP + H+ + 1,2-dihexadecanoyl-sn-glycerol 3-phosphate  (cytosol)
   Genes: WP_069421882.1

9. CDP-diacylglycerol synthetase (n-C16:0) (DASYN160), EC 2.7.7.41
   CTP + H+ + 1,2-dihexadecanoyl-sn-glycerol 3-phosphate → CDP-1,2-dihexadecanoylglycerol + Diphosphate  (cytosol)
   Genes: WP_069418927.1 or WP_069420396.1

10. CDPPT160
   CDP-1,2-dihexadecanoylglycerol + Myo-Inositol → CMP + H+ + Phosphatidyl 1D myo inositol  (cytosol)
   Genes: WP_069419588.1

11. Phosphatidylglycerol synthase (n-C16:0) (PGSA160), EC 2.7.8.5
   CDP-1,2-dihexadecanoylglycerol + Glycerol 3-phosphate → CMP + H+ + Phosphatidylglycerophosphate (dihexadecanoyl, n-C16:0)  (cytosol)
   Genes: WP_069418403.1 or WP_069420340.1

12. Phosphatidylserine syntase (n-C16:0) (PSSA160), EC 2.7.8.8
   CDP-1,2-dihexadecanoylglycerol + L-Serine → CMP + H+ + Phosphatidylserine (dihexadecanoyl, n-C16:0)  (cytosol)
   Genes: WP_069421977.1

13. Phosphatidylserine decarboxylase (n-C16:0) (PSD160), EC 4.1.1.65
   H+ + Phosphatidylserine (dihexadecanoyl, n-C16:0) → CO2 + Phosphatidylethanolamine (dihexadecanoyl, n-C16:0)  (cytosol)
   Genes: WP_069421976.1

14. Diacylglycerol kinase (n-C18:0) (DAGK180)
   1,2-Diacyl-sn-glycerol (dioctadecanoyl, n-C18:0) + ATP → ADP + H+ + 1,2-dioctadecanoyl-sn-glycerol 3-phosphate  (cytosol)

15. CDP-diacylglycerol synthetase (n-C18:0) (DASYN180), EC 2.7.7.41
   CTP + H+ + 1,2-dioctadecanoyl-sn-glycerol 3-phosphate → CDP-1,2-dioctadecanoylglycerol + Diphosphate  (cytosol)
   Genes: WP_069420396.1

16. Phosphatidylserine syntase (n-C18:0) (PSSA180), EC 2.7.8.8
   CDP-1,2-dioctadecanoylglycerol + L-Serine → CMP + H+ + Phosphatidylserine (dioctadecanoyl, n-C18:0)  (cytosol)
   Genes: WP_069421977.1

17. Phosphatidylserine decarboxylase (n-C18:0) (PSD180), EC 4.1.1.65
   H+ + Phosphatidylserine (dioctadecanoyl, n-C18:0) → CO2 + Phosphatidylethanolamine (dioctadecanoyl, n-C18:0)  (cytosol)
   Genes: WP_069421976.1

18. Lysophospholipase L2 (2-acylglycerophosphotidate, n-C14:1) (LPLIPAL2A141), EC 3.1.1.5
   2-tetradec-7-enoyl-sn-glycerol 3-phosphate + H2O → Glycerol 3-phosphate + 2 H+ + Tetradecenoate (n-C14:1)  (cytosol)

19. Glycerol-3-phosphate acyltransferase (C12:0) (G3PAT120), EC 2.3.1.15
   Dodecanoyl-ACP (n-C12:0ACP) + Glycerol 3-phosphate → 1-dodecanoyl-sn-glycerol 3-phosphate + Acyl carrier protein  (cytosol)

20. 1-tetradecanoyl-sn-glycerol 3-phosphate O-acyltransferase (n-C12:0) (AGPAT120), EC 2.3.1.51
   1-dodecanoyl-sn-glycerol 3-phosphate + Dodecanoyl-ACP (n-C12:0ACP) → Acyl carrier protein + 1,2-didodecanoyl-sn-glycerol 3-phosphate  (cytosol)
   Genes: WP_069421782.1

21. CDP-diacylglycerol synthetase (n-C12:0) (DASYN120), EC 2.7.7.41
   CTP + H+ + 1,2-didodecanoyl-sn-glycerol 3-phosphate → CDP-1,2-didodecanoylglycerol + Diphosphate  (cytosol)
   Genes: WP_069420396.1

22. CDP-Diacylglycerol pyrophostatase (n-C12:0) (CDAPPA120), EC 3.6.1.26
   CDP-1,2-didodecanoylglycerol + H2O → CMP + 2 H+ + 1,2-didodecanoyl-sn-glycerol 3-phosphate  (cytosol)

23. Glycerol-3-phosphate acyltransferase (C14:0) (G3PAT140), EC 2.3.1.15
   Glycerol 3-phosphate + Myristoyl-ACP (n-C14:0ACP) → 1-tetradecanoyl-sn-glycerol 3-phosphate + Acyl carrier protein  (cytosol)

24. 1-tetradecanoyl-sn-glycerol 3-phosphate O-acyltransferase (n-C14:0) (AGPAT140), EC 2.3.1.51
   1-tetradecanoyl-sn-glycerol 3-phosphate + Myristoyl-ACP (n-C14:0ACP) → Acyl carrier protein + 1,2-ditetradecanoyl-sn-glycerol 3-phosphate  (cytosol)
   Genes: WP_069421782.1

25. CDP-diacylglycerol synthetase (n-C14:0) (DASYN140), EC 2.7.7.41
   CTP + H+ + 1,2-ditetradecanoyl-sn-glycerol 3-phosphate → CDP-1,2-ditetradecanoylglycerol + Diphosphate  (cytosol)
   Genes: WP_069420396.1

26. CDP-Diacylglycerol pyrophostatase (n-C14:0) (CDAPPA140), EC 3.6.1.26
   CDP-1,2-ditetradecanoylglycerol + H2O → CMP + 2 H+ + 1,2-ditetradecanoyl-sn-glycerol 3-phosphate  (cytosol)

27. Glycerol-3-phosphate acyltransferase (C14:1) (G3PAT141), EC 2.3.1.15
   Glycerol 3-phosphate + Cis-tetradec-7-enoyl-[acyl-carrier protein] (n-C14:1) → 1-tetradec-7-enoyl-sn-glycerol 3-phosphate + Acyl carrier protein  (cytosol)

28. 1-tetradec-7-enoyl-sn-glycerol 3-phosphate O-acyltransferase (n-C14:1) (AGPAT141), EC 2.3.1.51
   1-tetradec-7-enoyl-sn-glycerol 3-phosphate + Cis-tetradec-7-enoyl-[acyl-carrier protein] (n-C14:1) → Acyl carrier protein + 1,2-ditetradec-7-enoyl-sn-glycerol 3-phosphate  (cytosol)
   Genes: WP_069421782.1

29. Glycerol-3-phosphate acyltransferase (C16:0) (G3PAT160), EC 2.3.1.15
   Glycerol 3-phosphate + Palmitoyl-ACP (n-C16:0ACP) → 1-hexadecanoyl-sn-glycerol 3-phosphate + Acyl carrier protein  (cytosol)
   Genes: WP_069417062.1

30. 1-hexadecanoyl-sn-glycerol 3-phosphate O-acyltransferase (n-C16:0) (AGPAT160), EC 2.3.1.51
   1-hexadecanoyl-sn-glycerol 3-phosphate + Palmitoyl-ACP (n-C16:0ACP) → Acyl carrier protein + 1,2-dihexadecanoyl-sn-glycerol 3-phosphate  (cytosol)
   Genes: WP_069417358.1 or WP_069420069.1 or WP_069421782.1 or WP_069421886.1

31. Glycerol-3-phosphate acyltransferase (C16:1) (G3PAT161), EC 2.3.1.15
   Glycerol 3-phosphate + Cis-hexadec-9-enoyl-[acyl-carrier protein] (n-C16:1) → 1-hexadec-9-enoyl-sn-glycerol 3-phosphate + Acyl carrier protein  (cytosol)

32. 1-hexadec-7-enoyl-sn-glycerol 3-phosphate O-acyltransferase (n-C16:1) (AGPAT161), EC 2.3.1.51
   1-hexadec-9-enoyl-sn-glycerol 3-phosphate + Cis-hexadec-9-enoyl-[acyl-carrier protein] (n-C16:1) → Acyl carrier protein + 1,2-dihexadec-9-enoyl-sn-glycerol 3-phosphate  (cytosol)
   Genes: WP_069421782.1 or WP_069421886.1

33. CDP-diacylglycerol synthetase (n-C16:1) (DASYN161), EC 2.7.7.41
   CTP + H+ + 1,2-dihexadec-9-enoyl-sn-glycerol 3-phosphate → CDP-1,2-dihexadec-9-enoylglycerol + Diphosphate  (cytosol)
   Genes: WP_069420396.1

34. Phosphatidylserine syntase (n-C16:1) (PSSA161), EC 2.7.8.8
   CDP-1,2-dihexadec-9-enoylglycerol + L-Serine → CMP + H+ + Phosphatidylserine (dihexadec-9-enoyl, n-C16:1)  (cytosol)

35. Phosphatidylserine decarboxylase (n-C16:1) (PSD161), EC 4.1.1.65
   H+ + Phosphatidylserine (dihexadec-9-enoyl, n-C16:1) → CO2 + Phosphatidylethanolamine (dihexadec-9enoyl, n-C16:1)  (cytosol)

36. Glycerol-3-phosphate acyltransferase (C18:0) (G3PAT180), EC 2.3.1.15
   Glycerol 3-phosphate + Octadecanoyl-ACP (n-C18:0ACP) → 1-octadecanoyl-sn-glycerol 3-phosphate + Acyl carrier protein  (cytosol)

37. 1-octadecanoyl-sn-glycerol 3-phosphate O-acyltransferase (n-C18:0) (AGPAT180), EC 2.3.1.51
   1-octadecanoyl-sn-glycerol 3-phosphate + Octadecanoyl-ACP (n-C18:0ACP) → Acyl carrier protein + 1,2-dioctadecanoyl-sn-glycerol 3-phosphate  (cytosol)
   Genes: WP_069421782.1 or WP_069421886.1

38. Glycerol-3-phosphate acyltransferase (C18:1) (G3PAT181), EC 2.3.1.15
   Glycerol 3-phosphate + Cis-octadec-11-enoyl-[acyl-carrier protein] (n-C18:1) → 1-octadec-11-enoyl-sn-glycerol 3-phosphate + Acyl carrier protein  (cytosol)

39. 1-octadec-7-enoyl-sn-glycerol 3-phosphate O-acyltransferase (n-C18:1) (AGPAT181), EC 2.3.1.51
   1-octadec-11-enoyl-sn-glycerol 3-phosphate + Cis-octadec-11-enoyl-[acyl-carrier protein] (n-C18:1) → Acyl carrier protein + 1,2-dioctadec-11-enoyl-sn-glycerol 3-phosphate  (cytosol)
   Genes: WP_069421782.1 or WP_069421886.1

40. CDP-diacylglycerol synthetase (n-C18:1) (DASYN181), EC 2.7.7.41
   CTP + H+ + 1,2-dioctadec-11-enoyl-sn-glycerol 3-phosphate → CDP-1,2-dioctadec-11-enoylglycerol + Diphosphate  (cytosol)
   Genes: WP_069420396.1

41. CDP-Diacylglycerol pyrophostatase (n-C18:1) (CDAPPA181), EC 3.6.1.26
   CDP-1,2-dioctadec-11-enoylglycerol + H2O → CMP + 2 H+ + 1,2-dioctadec-11-enoyl-sn-glycerol 3-phosphate  (cytosol)

42. Glycerol-3-phosphate dehydrogenase (NAD) (G3PD1), EC 1.1.1.94
   Glycerol 3-phosphate + Nicotinamide adenine dinucleotide ⇌ Dihydroxyacetone phosphate + H+ + Nicotinamide adenine dinucleotide - reduced  (cytosol)
   Genes: WP_069420438.1 or WP_069421124.1 or WP_069421244.1 or WP_069421940.1

43. 2-acyl-glycerophospho-ethanolamine acyltransferase (n-C14:1) (2AGPEAT141)
   2-Acyl-sn-glycero-3-phosphoethanolamine (n-C14:1) + ATP + Tetradecenoate (n-C14:1) → AMP + Phosphatidylethanolamine (ditetradec-7-enoyl, n-C14:1) + Diphosphate  (cytosol)
   Genes: WP_069420064.1

44. 2-acyl-glycerophospho-glycerol acyltransferase (n-C14:1) (2AGPGAT141)
   2-Acyl-sn-glycero-3-phosphoglycerol (n-C14:1) + ATP + Tetradecenoate (n-C14:1) → AMP + Phosphatidylglycerol (ditetradec-7-enoyl, n-C14:1) + Diphosphate  (cytosol)
   Genes: WP_069420064.1

45. Lysophospholipase L2 (2-acylglycerophosphoethanolamine, n-C16:0) (LPLIPAL2E160), EC 3.1.1.5
   2-Acyl-sn-glycero-3-phosphoethanolamine (n-C16:0) + H2O → Sn-Glycero-3-phosphoethanolamine + H+ + Hexadecanoate (n-C16:0)  (cytosol)
   Genes: WP_069421438.1

46. Glycerophosphodiester phosphodiesterase (Glycerophosphoethanolamine) (GPDDA2), EC 3.1.4.46
   Sn-Glycero-3-phosphoethanolamine + H2O → Ethanolamine + Glycerol 3-phosphate + H+  (cytosol)
   Genes: WP_069422327.1

47. 2-acyl-glycerophospho-ethanolamine acyltransferase (n-C16:0) (2AGPEAT160), EC 2.3.1.40
   2-Acyl-sn-glycero-3-phosphoethanolamine (n-C16:0) + ATP + Hexadecanoate (n-C16:0) → AMP + Phosphatidylethanolamine (dihexadecanoyl, n-C16:0) + Diphosphate  (cytosol)
   Genes: WP_069420064.1

48. Lysophospholipase L2 (2-acylglycerophosphoethanolamine, n-C16:1) (LPLIPAL2E161)
   2-Acyl-sn-glycero-3-phosphoethanolamine (n-C16:1) + H2O → Sn-Glycero-3-phosphoethanolamine + H+ + Hexadecenoate (n-C16:1)  (cytosol)

49. 2-acyl-glycerophospho-glycerol acyltransferase (n-C16:1) (2AGPGAT161)
   2-Acyl-sn-glycero-3-phosphoglycerol (n-C16:1) + ATP + Hexadecenoate (n-C16:1) → AMP + Phosphatidylglycerol (dihexadec-9-enoyl, n-C16:1) + Diphosphate  (cytosol)
   Genes: WP_069420064.1

50. Lysophospholipase L2 (2-acylglycerophosphoethanolamine, n-C18:0) (LPLIPAL2E180), EC 3.1.1.5
   2-Acyl-sn-glycero-3-phosphoethanolamine (n-C18:0) + H2O → Sn-Glycero-3-phosphoethanolamine + H+ + Octadecanoate (n-C18:0)  (cytosol)
   Genes: WP_069421438.1

51. 2-acyl-glycerophospho-ethanolamine acyltransferase (n-C18:0) (2AGPEAT180), EC 2.3.1.40
   2-Acyl-sn-glycero-3-phosphoethanolamine (n-C18:0) + ATP + Octadecanoate (n-C18:0) → AMP + Phosphatidylethanolamine (dioctadecanoyl, n-C18:0) + Diphosphate  (cytosol)
   Genes: WP_069420064.1

52. 2-acyl-glycerophospho-glycerol acyltransferase (n-C18:0) (2AGPGAT180)
   2-Acyl-sn-glycero-3-phosphoglycerol (n-C18:0) + ATP + Octadecanoate (n-C18:0) → AMP + Phosphatidylglycerol (dioctadecanoyl, n-C18:0) + Diphosphate  (cytosol)
   Genes: WP_069420064.1

53. Lysophospholipase L2 (2-acylglycerophosphoglycerol, n-C16:0) (LPLIPAL2G160)
   2-Acyl-sn-glycero-3-phosphoglycerol (n-C16:0) + H2O → Glycerophosphoglycerol + H+ + Hexadecanoate (n-C16:0)  (cytosol)

54. Glycerophosphodiester phosphodiesterase (Glycerophosphoglycerol) (GPDDA4), EC 3.1.4.46
   Glycerophosphoglycerol + H2O → Glycerol + Glycerol 3-phosphate + H+  (cytosol)

55. Phosphatidate phosphatase (periplasmic, n-C18:0) (PAPA180pp)
   H2O + 1,2-dioctadecanoyl-sn-glycerol 3-phosphate → 1,2-Diacyl-sn-glycerol (dioctadecanoyl, n-C18:0) + Phosphate  (periplasm)

56. Phosphatidylglycerol phosphate phosphatase (periplasm, n-C16:0) (PGPP160pp), EC 3.1.3.27
   H2O + Phosphatidylglycerophosphate (dihexadecanoyl, n-C16:0) → Phosphatidylglycerol (dihexadecanoyl, n-C16:0) + Phosphate  (periplasm)

57. Phospholipase A1 (phosphatidylglycerol, n-C16:0) (periplasm) (PLIPA1G160pp)
   H2O + Phosphatidylglycerol (dihexadecanoyl, n-C16:0) → 2-Acyl-sn-glycero-3-phosphoglycerol (n-C16:0) + H+ + Hexadecanoate (n-C16:0)  (periplasm)

58. Phospholipase A1 (phosphatidate, n-C14:1) (periplasm) (PLIPA1A141pp), EC 3.1.1.32
   H2O + 1,2-ditetradec-7-enoyl-sn-glycerol 3-phosphate → 2-tetradec-7-enoyl-sn-glycerol 3-phosphate + Tetradecenoate (n-C14:1)  (periplasm)

59. Phospholipase A1 (phosphatidylethanolamine, n-C12:0) (periplasm) (PLIPA1E120pp)
   H2O + Phosphatidylethanolamine (didodecanoyl, n-C12:0) → 2-Acyl-sn-glycero-3-phosphoethanolamine (n-C12:0) + Dodecanoate (n-C12:0) + H+  (periplasm)

60. Phospholipase A1 (phosphatidylethanolamine, n-C14:0) (periplasm) (PLIPA1E140pp)
   H2O + Phosphatidylethanolamine (ditetradecanoyl, n-C14:0) → 2-Acyl-sn-glycero-3-phosphoethanolamine (n-C14:0) + H+ + Tetradecanoate (n-C14:0)  (periplasm)

61. Phospholipase A1 (phosphatidylethanolamine, n-C14:1) (periplasm) (PLIPA1E141pp)
   H2O + Phosphatidylethanolamine (ditetradec-7-enoyl, n-C14:1) → 2-Acyl-sn-glycero-3-phosphoethanolamine (n-C14:1) + H+ + Tetradecenoate (n-C14:1)  (periplasm)

62. Phospholipase A1 (phosphatidylethanolamine, n-C16:0) (periplasm) (PLIPA1E160pp), EC 3.1.1.32
   H2O + Phosphatidylethanolamine (dihexadecanoyl, n-C16:0) → 2-Acyl-sn-glycero-3-phosphoethanolamine (n-C16:0) + H+ + Hexadecanoate (n-C16:0)  (periplasm)

63. Phospholipase A1 (phosphatidylethanolamine, n-C16:1) (periplasm) (PLIPA1E161pp)
   H2O + Phosphatidylethanolamine (dihexadec-9enoyl, n-C16:1) → 2-Acyl-sn-glycero-3-phosphoethanolamine (n-C16:1) + H+ + Hexadecenoate (n-C16:1)  (periplasm)

64. Phospholipase A1 (phosphatidylethanolamine, n-C18:0) (periplasm) (PLIPA1E180pp), EC 3.1.1.32
   H2O + Phosphatidylethanolamine (dioctadecanoyl, n-C18:0) → 2-Acyl-sn-glycero-3-phosphoethanolamine (n-C18:0) + H+ + Octadecanoate (n-C18:0)  (periplasm)

65. Phospholipase A1 (phosphatidylethanolamine, n-C18:1) (periplasm) (PLIPA1E181pp)
   H2O + Phosphatidylethanolamine (dioctadec-11-enoyl, n-C18:1) → 2-Acyl-sn-glycero-3-phosphoethanolamine (n-C18:1) + H+ + Octadecenoate (n-C18:1)  (periplasm)

66. Phospholipase A1 (phosphatidylglycerol, n-C12:0) (periplasm) (PLIPA1G120pp)
   H2O + Phosphatidylglycerol (didodecanoyl, n-C12:0) → 2-Acyl-sn-glycero-3-phosphoglycerol (n-C12:0) + Dodecanoate (n-C12:0) + H+  (periplasm)

67. Phospholipase A1 (phosphatidylglycerol, n-C14:0) (periplasm) (PLIPA1G140pp)
   H2O + Phosphatidylglycerol (ditetradecanoyl, n-C14:0) → 2-Acyl-sn-glycero-3-phosphoglycerol (n-C14:0) + H+ + Tetradecanoate (n-C14:0)  (periplasm)

68. Phospholipase A1 (phosphatidylglycerol, n-C14:1) (periplasm) (PLIPA1G141pp)
   H2O + Phosphatidylglycerol (ditetradec-7-enoyl, n-C14:1) → 2-Acyl-sn-glycero-3-phosphoglycerol (n-C14:1) + H+ + Tetradecenoate (n-C14:1)  (periplasm)

69. Phospholipase A1 (phosphatidylglycerol, n-C16:1) (periplasm) (PLIPA1G161pp)
   H2O + Phosphatidylglycerol (dihexadec-9-enoyl, n-C16:1) → 2-Acyl-sn-glycero-3-phosphoglycerol (n-C16:1) + H+ + Hexadecenoate (n-C16:1)  (periplasm)

70. Phospholipase A1 (phosphatidylglycerol, n-C18:0) (periplasm) (PLIPA1G180pp)
   H2O + Phosphatidylglycerol (dioctadecanoyl, n-C18:0) → 2-Acyl-sn-glycero-3-phosphoglycerol (n-C18:0) + H+ + Octadecanoate (n-C18:0)  (periplasm)

71. Phospholipase A1 (phosphatidylglycerol, n-C18:1) (periplasm) (PLIPA1G181pp)
   H2O + Phosphatidylglycerol (dioctadec-11-enoyl, n-C18:1) → 2-Acyl-sn-glycero-3-phosphoglycerol (n-C18:1) + H+ + Octadecenoate (n-C18:1)  (periplasm)

72. Phospholipase A2 (phosphatidate, n-C12:0) (periplasm) (PLIPA2A120pp), EC 3.1.1.4
   H2O + 1,2-didodecanoyl-sn-glycerol 3-phosphate → 1-dodecanoyl-sn-glycerol 3-phosphate + Dodecanoate (n-C12:0) + H+  (periplasm)

73. Lysophospholipase L1 (2-acylglycerophosphotidate, n-C12:0) (periplasm) (LPLIPAL1A120pp), EC 3.1.1.5
   1-dodecanoyl-sn-glycerol 3-phosphate + H2O → Dodecanoate (n-C12:0) + Glycerol 3-phosphate + H+  (periplasm)

74. Phospholipase A2 (phosphatidate, n-C14:0) (periplasm) (PLIPA2A140pp), EC 3.1.1.4
   H2O + 1,2-ditetradecanoyl-sn-glycerol 3-phosphate → 1-tetradecanoyl-sn-glycerol 3-phosphate + H+ + Tetradecanoate (n-C14:0)  (periplasm)

75. Lysophospholipase L1 (2-acylglycerophosphotidate, n-C14:0) (periplasm) (LPLIPAL1A140pp), EC 3.1.1.5
   1-tetradecanoyl-sn-glycerol 3-phosphate + H2O → Glycerol 3-phosphate + H+ + Tetradecanoate (n-C14:0)  (periplasm)

76. Phospholipase A2 (phosphatidate, n-C18:1) (periplasm) (PLIPA2A181pp)
   H2O + 1,2-dioctadec-11-enoyl-sn-glycerol 3-phosphate → 1-octadec-11-enoyl-sn-glycerol 3-phosphate + H+ + Octadecenoate (n-C18:1)  (periplasm)

77. Lysophospholipase L1 (2-acylglycerophosphotidate, n-C18:1) (periplasm) (LPLIPAL1A181pp)
   1-octadec-11-enoyl-sn-glycerol 3-phosphate + H2O → Glycerol 3-phosphate + H+ + Octadecenoate (n-C18:1)  (periplasm)

78. CDP-Diacylglycerol pyrophostatase (C16:0, C19:0) (CDAPPA160190)
   H2O + Cdp diacylglycerol (C16:0, C19:0) → CMP + 2 H+ + 1,2-sn-glycerol 3-phosphate  (cytosol)

79. CDP-diacylglycerol synthetase (C16:0, C19:0) (DASYN160190)
   CTP + H+ + 1,2-sn-glycerol 3-phosphate → Diphosphate + Cdp diacylglycerol (C16:0, C19:0)  (cytosol)
   Genes: WP_069418927.1

80. CDAPPA190
   H2O + Cdp diacylglycerol (C19:0, C19:0) → CMP + 2 H+ + 1,2-sn-glycerol 3-phosphate  (cytosol)

81. DASYN190190
   CTP + H+ + 1,2-sn-glycerol 3-phosphate → Diphosphate + Cdp diacylglycerol (C19:0, C19:0)  (cytosol)
   Genes: WP_069418927.1